AMP biosynthesis via salvage pathway in Galbibacter orientalis DSM 19592

Class: Purine metabolism. Proteins placed by automatic annotation (unreviewed entries).

Sub-pathway: AMP from ADP
Step 1 of 1: adenylate kinase (EC 2.7.4.3). Genes: adk (JoomaDRAFT_2887, I3C8A5)
  AMP + ATP = 2 ADP [RHEA:12973]

Sub-pathway: AMP from adenine
Step 1 of 1: adenine phosphoribosyltransferase (EC 2.4.2.7). Genes: apt (JoomaDRAFT_2574, I3C7F5)
  AMP + diphosphate = 5-phospho-alpha-D-ribose 1-diphosphate + adenine [RHEA:16609]
